A KEGG organism pathway
Organism: Streptomyces tubbatahanensis (Prokaryotes > Bacteria > Actinomycetota > Streptomyces)
Projected from a reference pathway through KEGG orthologs, so not all of it need apply to this organism.

Genes:
eno (MMF93_06215): phosphopyruvate hydratase [K01689; EC 4.2.1.11]
eno (MMF93_13670): phosphopyruvate hydratase [K01689; EC 4.2.1.11]
MMF93_24905: polyribonucleotide nucleotidyltransferase [K00962; EC 2.7.7.8]
MMF93_25255: DEAD/DEAH box helicase [K03654; EC 5.6.2.4]
recQ (MMF93_19370): DNA helicase RecQ [K03654; EC 5.6.2.4]
rho (MMF93_22930): transcription termination factor Rho [K03628]
MMF93_24945: ribonuclease J [K12574; EC 3.1.-.-]
dnaK (MMF93_17370): molecular chaperone DnaK [K04043]
groL (MMF93_14960): chaperonin GroEL [K04077; EC 5.6.1.7]
groL (MMF93_20035): chaperonin GroEL [K04077; EC 5.6.1.7]
MMF93_15295: RNA degradosome polyphosphate kinase [K00937; EC 2.7.4.1]
MMF93_16620: CCA tRNA nucleotidyltransferase [K00970; EC 2.7.7.19]

The pathway described above: RNA degradation - Streptomyces tubbatahanensis
KEGG pathway stub03018
Class: Genetic Information Processing > Folding, sorting and degradation

The correct processing, quality control and turnover of cellular RNA molecules are critical to many aspects in the expression of genetic information. In eukaryotes, two major pathways of mRNA decay exist and both pathways are initiated by poly(A) shortening of the mRNA. In the 5' to 3' pathway, this is followed by decapping which then permits the 5' to 3' exonucleolytic degradation of transcripts. In the 3' to 5' pathway, the exosome, a large multisubunit complex, plays a key role. The exosome exists in archaeal cells, too. In bacteria, endoribonuclease E, a key enzyme involved in RNA decay and processing, organizes a protein complex called degradosome. RNase E or R interacts with the phosphate-dependent exoribonuclease polynucleotide phosphorylase, DEAD-box helicases, and additional factors in the RNA-degrading complex.
